Clusters of the STRING functional association network
Organism: Mesocricetus auratus

Septin complex: LOC101843569, LOC101835871, Septin11, Sept1, Sept8, Septin2, ENSMAUP00000011863, Sept12, Septin5, Sept3, CUNH17orf47, Septin10, Tmem250, Septin6, Septin4, Cdc42ep4, Septin7, Septin9
Septin ring: Septin11, Sept1, Sept8, Septin2, ENSMAUP00000011863, Septin5, Sept3, Septin10, Septin6, Septin7, Septin9
Septin: Septin11, Septin2, Septin6, Septin7, Septin9
NAP-like superfamily, and Proteasome localization: Ube2o, Nap1l1, Nap1l2, Nap1l4, Ipo9, Nap1l3
Mixed, incl. Microtubule associated protein MAP2/MAP4/Tau, and Protein kinase 5 complex: LOC101830412, Ccny, Cdk5r2, Rbbp8nl, Purg, Map2, Cdk14, Ccnyl1, Map4, Cdk5, Map4-2, Mapt, Cdk5r1, Cables1
Protein kinase 5 complex, and Tau and MAP protein, tubulin-binding repeat: Cdk5r2, Map2, Cdk5, Mapt, Cdk5r1
Cyclin Y, and CDK5 and ABL1 enzyme substrate 1/2: LOC101830412, Ccny, Rbbp8nl, Cdk14, Ccnyl1, Cables1
Mixed, incl. Myelodysplasia-myeloid leukemia factor 1-interacting protein, and Dimethylargininase activity: ENSMAUP00000000207, Ddah2, Zbtb41, Zbed4, Ccdc153, Recql, Ddah1, Mlf1, Cdc42bpg, Phf14, Zfp64, Prmt2, Zfp618, Mlf2, CUNH1orf53
Mixed, incl. Myelodysplasia-myeloid leukemia factor 1-interacting protein, and Regulation of mesenchymal cell proliferation involved in lung development: ENSMAUP00000000207, Zbed4, Ccdc153, Mlf1, Cdc42bpg, Phf14, Zfp64, Zfp618
Mixed, incl. Dimethylargininase activity, and Myeloid leukemia factor: Ddah2, Zbtb41, Recql, Ddah1, Prmt2, Mlf2
Class C/3 (Metabotropic glutamate/pheromone receptors), and Pheromone receptor activity: ENSMAUP00000000196, ENSMAUP00000000297, Grm5, Tas1r3, ENSMAUP00000001950, ENSMAUP00000003250, Grm1, Utf1, Gprc5d, ENSMAUP00000003868, ENSMAUP00000004016, LOC101843266, Tas2r130, Cby3, Gm281, LOC101830942, ENSMAUP00000006162, ENSMAUP00000006349, Grm2, Ldlrad2, Tas1r2, Fam92a, LOC106022592, Grm3, Gm36028, Tas1r1, Homer1, LOC101838305, Themis3, Cby1, Grb7, Dzip1l, Homer3, Grm4, Homer2, Gpr156, Tas2r107, Tas2r4, Tas2r105, Tas2r41, Gm28710, Zfp26, LOC101844589, ENSMAUP00000018673, BC048679, Grm6, LOC101825890, Grm7
Class C/3 (Metabotropic glutamate/pheromone receptors), and Homer family: Grm5, Tas1r3, ENSMAUP00000003250, Grm1, Utf1, Gprc5d, ENSMAUP00000003868, ENSMAUP00000004016, Tas2r130, Cby3, LOC101830942, ENSMAUP00000006162, Grm2, Tas1r2, Fam92a, Grm3, Tas1r1, Homer1, LOC101838305, Cby1, Grb7, Dzip1l, Homer3, Grm4, Homer2, Gpr156, Tas2r107, Tas2r4, Tas2r105, Tas2r41, Grm6, Grm7
Class C/3 (Metabotropic glutamate/pheromone receptors): Grm5, Tas1r3, ENSMAUP00000003250, Grm1, ENSMAUP00000003868, ENSMAUP00000004016, Tas2r130, LOC101830942, ENSMAUP00000006162, Grm2, Tas1r2, Grm3, Tas1r1, Homer1, LOC101838305, Homer3, Grm4, Homer2, Tas2r107, Tas2r4, Tas2r105, Tas2r41, Grm6, Grm7
G protein-coupled glutamate receptor signaling pathway, and Nine Cysteines Domain of family 3 GPCR: Grm5, ENSMAUP00000003250, Grm1, ENSMAUP00000003868, ENSMAUP00000004016, LOC101830942, ENSMAUP00000006162, Grm2, Grm3, Homer1, LOC101838305, Homer3, Grm4, Homer2, Grm6, Grm7
G protein-coupled glutamate receptor signaling pathway: Grm5, ENSMAUP00000003250, Grm1, Grm2, Grm3, Homer1, Homer3, Grm4, Homer2, Grm6, Grm7
Homer family, and Metabotropic glutamate receptor, Homer-binding domain: Grm5, Grm1, Homer1, Homer3, Homer2
Mixed, incl. Repeats in THEG (testicular haploid expressed gene) and several fly proteins., and Sperm mitochondrial sheath assembly: Lekr1, Thegl, Cfap58, Pmfbp1, Wdr66, LOC101831847
Taste receptor activity: Tas1r3, Tas2r130, Tas1r2, Tas1r1, Tas2r4
Mixed, incl. Pheromone receptor activity, and GPCR, family 3, vomeronasal receptor, type 2: ENSMAUP00000000196, ENSMAUP00000001950, LOC101843266, Gm281, ENSMAUP00000006349, Ldlrad2, Gm36028, Themis3, Gm28710, Zfp26, LOC101844589, ENSMAUP00000018673, BC048679, LOC101825890
Mixed, incl. Protein THEMIS, and Pheromone receptor activity: ENSMAUP00000000196, ENSMAUP00000006349, Ldlrad2, Gm36028, Themis3, ENSMAUP00000018673
Mixed, incl. GPCR, family 3, vomeronasal receptor, type 2, and Cadherin: Gm281, Gm28710, Zfp26, LOC101844589, BC048679
Mixed, incl. Casein kinase 1 gamma C-terminal, and Caspase activation via Dependence Receptors in the absence of ligand: Dapk1, Slc39a2, Csnk1g2, Dclk3, Luzp1, Faim2, Emp1, Csnk1g3, Ccdc169, Klhdc9, Dcdc2b, Stk17b, Dapk2, Col4a3bp, Spef1, Stk16, Csnk1g1, Dapk3, Ccdc190
Mixed, incl. Casein kinase 1 gamma C-terminal, and Caspase activation via Dependence Receptors in the absence of ligand: Dapk1, Slc39a2, Csnk1g2, Dclk3, Luzp1, Csnk1g3, Dcdc2b, Dapk2, Col4a3bp, Spef1, Stk16, Csnk1g1, Dapk3
Caspase activation via Dependence Receptors in the absence of ligand, and CH-like domain in sperm protein: Dapk1, Slc39a2, Luzp1, Dapk2, Spef1, Dapk3
Casein kinase 1 gamma C-terminal, and ER to Golgi ceramide transport: Csnk1g2, Csnk1g3, Col4a3bp, Stk16, Csnk1g1
Mixed, incl. B-box zinc finger, and Kainate selective glutamate receptor activity: Iqub, Zbbx, Ankrd42, Cfap299, CUNH4orf47
SNAP receptor activity, and Dsl1/NZR complex: Vamp7, Sec22c, Vti1b, Napg, ENSMAUP00000001590, Use1, Stx18, Bet1l, Scfd1, Vamp9, Stx16, Plekha1, Stx17, Zw10, Stx8, Scfd2, Vti1a, Nbas, Rps6kc1, Uso1, Rint1, Stx5, Gosr1, Naif1, Snx15, Sec22b, Stx12, Bnip1, Snap29, Ykt6, Napb, Vamp8, Stx6, Gosr2, Vamp4, Sec22a, Stx7, Bet1
SNAP receptor activity: Vamp7, Sec22c, Vti1b, Napg, ENSMAUP00000001590, Bet1l, Scfd1, Stx16, Stx17, Stx8, Vti1a, Uso1, Stx5, Gosr1, Sec22b, Stx12, Snap29, Ykt6, Napb, Vamp8, Stx6, Gosr2, Vamp4, Stx7, Bet1
Mixed, incl. Synaptic vesicle to endosome fusion, and NSF attachment protein: Vti1b, Napg, ENSMAUP00000001590, Stx16, Stx8, Vti1a, Stx12, Napb, Stx6, Vamp4, Stx7
Syntaxin, and Soluble NSF attachment protein, SNAP: Vti1b, ENSMAUP00000001590, Stx8, Stx12, Napb, Stx7
Snare region anchored in the vesicle membrane C-terminus, and Vesicle fusion with Golgi apparatus: Scfd1, Stx5, Gosr1, Sec22b, Gosr2, Bet1
Mixed, incl. Dsl1/NZR complex, and MIT domain superfamily: Use1, Stx18, Zw10, Scfd2, Nbas, Rps6kc1, Rint1, Snx15, Bnip1, Sec22a
Dsl1/NZR complex, and Positive regulation of ER to Golgi vesicle-mediated transport: Stx18, Zw10, Nbas, Rint1, Snx15
COPI-coated vesicle membrane, and COPI-coated vesicle budding: Tmed9, Tmed7, Prr15l, Copb2, Arl5b, Kdelr3, Arfgap2, Copa, Copz2, LOC101825465, Tmed3, Arfip2, Fbxo8, Copg2, Arl4a, Tsga13, Arcn1, Arf5, Arfgap1, Cope, Arl10, Arl6, Gbf1, Arfgap3, Arf4, Tmed10, ENSMAUP00000019417, ENSMAUP00000019538, Kdelr1, Copz1-2, Kdelr2, Surf4, Copz1, Arfip1, Copb1, Tmed2, Arl1
Mixed, incl. Costars domain, and Tetratricopeptide repeat: Mex3b, Abracl, Srrm4, Nova2, Ttc9b, Irgq
COPI-coated vesicle membrane, and COPI-coated vesicle budding: Tmed9, Tmed7, Prr15l, Copb2, Arl5b, Kdelr3, Arfgap2, Copa, Copz2, LOC101825465, Tmed3, Copg2, Tsga13, Arcn1, Arf5, Arfgap1, Cope, Arl6, Gbf1, Arfgap3, Arf4, Tmed10, ENSMAUP00000019417, ENSMAUP00000019538, Kdelr1, Copz1-2, Kdelr2, Surf4, Copz1, Copb1, Tmed2
COPI vesicle coat, and COPI coating of Golgi vesicle: Copb2, Arfgap2, Copa, Copz2, Copg2, Tsga13, Arcn1, Arf5, Arfgap1, Cope, Gbf1, Arfgap3, Arf4, ENSMAUP00000019417, ENSMAUP00000019538, Copz1-2, Copz1, Copb1
COPI vesicle coat: Copb2, Copa, Copz2, Copg2, Tsga13, Arcn1, Cope, Arfgap3, Copz1-2, Copb1
Coatomer, WD associated region, and Cerebellar Purkinje cell layer maturation: Copb2, Copa, Arcn1, Cope, Copb1
COPI coating of Golgi vesicle, and ADP-ribosylation factor 1-5: Arfgap2, Arf5, Arfgap1, Gbf1, Arf4, ENSMAUP00000019538
